# Araha.6310s0001 targets

Organism: Arabidopsis halleri
Source: PlantRegMap
Method: promoter motif matches that lie in conserved elements or pass the FunTFBS conservation filter

Targets with a functional binding site (FunTFBS) (78):
Araha.7299s0005, Araha.2310s0001, Araha.17454s0008, Araha.5618s0013, Araha.5954s0002, Araha.1503s0004, Araha.9679s0005, Araha.17420s0010, Araha.10862s0007, Araha.38903s0001, Araha.0028s0007, Araha.39620s0008, Araha.4530s0001, Araha.9379s0008, Araha.0503s0007, Araha.11325s0006, Araha.4249s0008, Araha.2734s0004, Araha.18278s0003, Araha.8614s0009, Araha.4353s0016, Araha.51984s0004, Araha.25299s0002, Araha.29284s0008, Araha.2389s0018,
Araha.38658s0001, Araha.0138s0006, Araha.0879s0001, Araha.2214s0004, Araha.6761s0006, Araha.2660s0003, Araha.1252s0013, Araha.0947s0001, Araha.7885s0002, Araha.4235s0013, Araha.2597s0001, Araha.2131s0002, Araha.14511s0002, Araha.10736s0011, Araha.7513s0010, Araha.11451s0009, Araha.16662s0001, Araha.9836s0009, Araha.13516s0004, Araha.31279s0001, Araha.10656s0008, Araha.0091s0006, Araha.29531s0006, Araha.24635s0006, Araha.11242s0003,
Araha.5052s0006, Araha.5353s0004, Araha.8306s0005, Araha.0796s0001, Araha.6120s0001, Araha.12285s0011, Araha.6032s0006, Araha.7955s0003, Araha.4687s0003, Araha.7528s0001, Araha.36677s0001, Araha.22882s0002, Araha.0863s0004, Araha.18332s0001, Araha.5382s0003, Araha.19609s0002, Araha.2597s0010, Araha.11355s0002, Araha.18637s0004, Araha.23567s0006, Araha.5204s0004, Araha.0281s0005, Araha.0138s0012, Araha.10139s0005, Araha.6022s0019,
Araha.44914s0003, Araha.33702s0008, Araha.0881s0007

Targets with a motif in a conserved element (438):
Araha.0028s0001, Araha.0028s0014, Araha.0091s0005, Araha.0091s0009, Araha.0091s0019, Araha.0098s0001, Araha.0138s0003, Araha.0138s0009, Araha.0297s0005, Araha.0297s0011, Araha.0299s0003, Araha.0299s0011, Araha.0303s0014, Araha.0358s0007, Araha.0403s0002, Araha.0403s0003, Araha.0408s0004, Araha.0443s0003, Araha.0482s0002, Araha.0490s0006, Araha.0501s0003, Araha.0501s0004, Araha.0550s0014, Araha.0568s0003, Araha.0620s0012,
Araha.0626s0010, Araha.0626s0014, Araha.0632s0014, Araha.0642s0003, Araha.0661s0005, Araha.0765s0009, Araha.0846s0001, Araha.0846s0002, Araha.0948s0002, Araha.0971s0011, Araha.10037s0004, Araha.1006s0004, Araha.10082s0004, Araha.10122s0001, Araha.10283s0002, Araha.10294s0007, Araha.10294s0014, Araha.1057s0004, Araha.10616s0001, Araha.10643s0014, Araha.10643s0021, Araha.10643s0022, Araha.10766s0008, Araha.10772s0003, Araha.10780s0003,
Araha.10781s0002, Araha.1084s0020, Araha.10914s0010, Araha.10968s0006, Araha.10973s0011, Araha.10976s0015, Araha.11097s0012, Araha.11126s0012, Araha.11285s0002, Araha.11325s0004, Araha.11355s0009, Araha.11383s0001, Araha.11383s0003, Araha.1138s0011, Araha.1138s0012, Araha.1138s0026, Araha.11551s0012, Araha.1159s0002, Araha.11754s0002, Araha.11900s0007, Araha.11938s0002, Araha.1197s0010, Araha.12053s0015, Araha.12053s0019, Araha.12075s0004,
Araha.12090s0003, Araha.1212s0008, Araha.12133s0004, Araha.12133s0005, Araha.12168s0002, Araha.12285s0009, Araha.12397s0021, Araha.12445s0009, Araha.12605s0007, Araha.12605s0014, Araha.12619s0008, Araha.12632s0018, Araha.12632s0020, Araha.12661s0003, Araha.12666s0008, Araha.12666s0016, Araha.12666s0017, Araha.12798s0016, Araha.12837s0002, Araha.12857s0004, Araha.12964s0003, Araha.12970s0007, Araha.12985s0010, Araha.13008s0005, Araha.13135s0004,
Araha.13158s0001, Araha.1323s0021, Araha.13360s0002, Araha.13526s0005, Araha.13532s0002, Araha.13532s0005, Araha.13660s0004, Araha.13660s0005, Araha.13692s0008, Araha.13695s0001, Araha.1373s0013, Araha.13825s0007, Araha.13825s0008, Araha.13924s0004, Araha.13949s0013, Araha.1403s0010, Araha.14182s0003, Araha.1421s0002, Araha.14227s0013, Araha.14319s0010, Araha.14376s0006, Araha.14402s0003, Araha.14524s0001, Araha.14524s0002, Araha.14540s0005,
Araha.14723s0006, Araha.14754s0004, Araha.1503s0009, Araha.15110s0002, Araha.15199s0001, Araha.15242s0001, Araha.15288s0003, Araha.15429s0007, Araha.15429s0008, Araha.15447s0012, Araha.15627s0001, Araha.15627s0003, Araha.15627s0005, Araha.15705s0007, Araha.15719s0002, Araha.15719s0003, Araha.15719s0013, Araha.1578s0029, Araha.1578s0033, Araha.1578s0034, Araha.15805s0002, Araha.15990s0001, Araha.1602s0006, Araha.1602s0009, Araha.1602s0010,
Araha.16057s0006, Araha.1615s0017, Araha.1615s0018, Araha.16313s0004, Araha.16361s0008, Araha.16400s0009, Araha.16488s0003, Araha.16573s0002, Araha.1657s0007, Araha.16775s0003, Araha.1696s0004, Araha.17006s0013, Araha.17083s0003, Araha.17146s0003, Araha.1729s0007, Araha.17406s0007, Araha.17452s0003, Araha.17454s0007, Araha.17461s0005, Araha.17470s0017, Araha.17616s0002, Araha.17796s0001, Araha.17825s0001, Araha.17825s0004, Araha.17962s0002,
Araha.17969s0002, Araha.18075s0001, Araha.1819s0007, Araha.1826s0003, Araha.18319s0009, Araha.18658s0002, Araha.18703s0005, Araha.18703s0006, Araha.18723s0004, Araha.18756s0009, Araha.18842s0001, Araha.1905s0002, Araha.19349s0004, Araha.1971s0012, Araha.19926s0003, Araha.20468s0010, Araha.20468s0011, Araha.2050s0006, Araha.2050s0012, Araha.20560s0006, Araha.20560s0013, Araha.20800s0007, Araha.2099s0008, Araha.2099s0012, Araha.21010s0002,
Araha.21010s0014, Araha.21010s0019, Araha.21176s0005, Araha.21191s0003, Araha.2119s0021, Araha.2124s0002, Araha.21305s0008, Araha.2152s0008, Araha.21679s0002, Araha.2192s0001, Araha.22229s0004, Araha.2249s0008, Araha.22650s0003, Araha.2287s0005, Araha.22999s0005, Araha.22999s0006, Araha.23368s0028, Araha.23444s0001, Araha.23444s0015, Araha.2389s0026, Araha.2452s0001, Araha.24635s0007, Araha.25099s0004, Araha.25099s0005, Araha.25145s0001,
Araha.25182s0006, Araha.25214s0003, Araha.25299s0011, Araha.25874s0001, Araha.25971s0005, Araha.26207s0001, Araha.2637s0021, Araha.26563s0005, Araha.26563s0006, Araha.2674s0006, Araha.2676s0001, Araha.27235s0005, Araha.27301s0001, Araha.2759s0002, Araha.2771s0004, Araha.2773s0002, Araha.2773s0003, Araha.2773s0030, Araha.2773s0031, Araha.27834s0002, Araha.2792s0004, Araha.2817s0016, Araha.28276s0003, Araha.2832s0003, Araha.2867s0011,
Araha.2878s0007, Araha.2997s0001, Araha.30018s0001, Araha.3015s0001, Araha.3034s0021, Araha.3055s0004, Araha.3055s0005, Araha.30893s0003, Araha.3199s0025, Araha.3202s0001, Araha.32473s0002, Araha.3284s0007, Araha.3284s0013, Araha.3284s0017, Araha.3287s0008, Araha.32924s0004, Araha.3353s0001, Araha.3396s0001, Araha.33985s0004, Araha.3403s0021, Araha.3403s0034, Araha.34311s0001, Araha.3433s0004, Araha.34476s0001, Araha.3455s0007,
Araha.34789s0003, Araha.34789s0005, Araha.3507s0003, Araha.35182s0001, Araha.35247s0007, Araha.3539s0012, Araha.35400s0008, Araha.35519s0002, Araha.35580s0005, Araha.35607s0014, Araha.3597s0017, Araha.3642s0004, Araha.3644s0008, Araha.3802s0003, Araha.3822s0001, Araha.38372s0001, Araha.38372s0002, Araha.3845s0009, Araha.3845s0010, Araha.38521s0005, Araha.3864s0010, Araha.39620s0005, Araha.3974s0004, Araha.3975s0015, Araha.4056s0004,
Araha.4238s0004, Araha.4249s0012, Araha.42531s0005, Araha.4260s0003, Araha.4280s0001, Araha.4280s0002, Araha.43003s0001, Araha.4300s0014, Araha.43350s0002, Araha.4353s0012, Araha.4353s0021, Araha.43826s0004, Araha.4414s0005, Araha.44238s0001, Araha.4425s0029, Araha.4425s0032, Araha.4433s0006, Araha.44846s0002, Araha.4486s0006, Araha.4531s0001, Araha.4531s0020, Araha.4543s0004, Araha.4583s0004, Araha.4629s0007, Araha.4629s0014,
Araha.4629s0026, Araha.4747s0008, Araha.4747s0009, Araha.4765s0005, Araha.4802s0002, Araha.4834s0002, Araha.4860s0007, Araha.48675s0001, Araha.5000s0001, Araha.5002s0005, Araha.5006s0001, Araha.5092s0008, Araha.5099s0004, Araha.5101s0003, Araha.5127s0001, Araha.5131s0007, Araha.5144s0002, Araha.5150s0008, Araha.51984s0001, Araha.5259s0003, Araha.5273s0001, Araha.5344s0006, Araha.5348s0010, Araha.5421s0006, Araha.5438s0005,
Araha.5438s0006, Araha.5485s0014, Araha.5498s0026, Araha.5534s0016, Araha.5618s0011, Araha.5644s0010, Araha.5647s0002, Araha.5658s0010, Araha.5686s0003, Araha.57029s0003, Araha.57287s0003, Araha.57288s0003, Araha.57288s0004, Araha.5787s0002, Araha.5787s0003, Araha.5900s0002, Araha.5904s0006, Araha.5988s0007, Araha.6040s0004, Araha.6102s0004, Araha.6174s0017, Araha.6196s0008, Araha.6236s0014, Araha.6418s0002, Araha.6467s0004,
Araha.6538s0008, Araha.6604s0011, Araha.6616s0011, Araha.67126s0001, Araha.6729s0013, Araha.6751s0001, Araha.6774s0002, Araha.68467s0004, Araha.6988s0001, Araha.6997s0009, Araha.7037s0002, Araha.7037s0003, Araha.7100s0006, Araha.7189s0005, Araha.7206s0010, Araha.7206s0011, Araha.7208s0003, Araha.7363s0002, Araha.7505s0006, Araha.7505s0010, Araha.7513s0017, Araha.7517s0006, Araha.7551s0008, Araha.7743s0005, Araha.7767s0002,
Araha.7802s0004, Araha.7802s0005, Araha.7834s0009, Araha.7900s0001, Araha.7900s0018, Araha.7955s0016, Araha.7989s0003, Araha.8148s0005, Araha.8400s0003, Araha.8409s0002, Araha.8579s0001, Araha.8674s0018, Araha.8729s0004, Araha.8755s0009, Araha.8755s0010, Araha.8772s0006, Araha.8819s0021, Araha.8824s0001, Araha.8824s0005, Araha.8926s0004, Araha.8952s0005, Araha.8967s0004, Araha.9057s0002, Araha.9062s0005, Araha.9182s0013,
Araha.9274s0006, Araha.9375s0008, Araha.9474s0002, Araha.9570s0014, Araha.9576s0001, Araha.9585s0006, Araha.9736s0001, Araha.9776s0005, Araha.9818s0001, Araha.9836s0002, Araha.9852s0006, Araha.9878s0001, Araha.9878s0002
